Proline degradation in Nonomuraea ATCC 55076

Genome GCF_002057455.1 (Actinomycetota); 2 of 2 orthologous groups present.

- AdhE, Succinate-semialdehyde dehydrogenase (COG1012; EC 1.2.1.16): BKM31_RS01260 (WP_186404308.1, 477 aa), BKM31_RS02025 (WP_080036511.1, 512 aa), BKM31_RS07240 (WP_155126672.1, 482 aa), BKM31_RS07475 (WP_080037456.1, 487 aa), BKM31_RS07485 (WP_080037457.1, 487 aa), BKM31_RS07795 (WP_080037514.1, 679 aa), BKM31_RS07880 (WP_080037528.1, 495 aa), BKM31_RS10715 (WP_080038007.1, 503 aa), BKM31_RS14365 (WP_080038620.1, 506 aa), BKM31_RS16885 (WP_080039074.1, 473 aa), BKM31_RS20900 (WP_080039737.1, 479 aa), BKM31_RS21025 (WP_080039760.1, 486 aa), BKM31_RS25265 (WP_080040490.1, 473 aa), BKM31_RS27490 (WP_080040912.1, 541 aa), BKM31_RS31620 (WP_222107891.1, 477 aa), BKM31_RS32985 (WP_080041855.1, 511 aa), BKM31_RS34200 (WP_080042059.1, 489 aa), BKM31_RS35260 (WP_080042248.1, 475 aa), BKM31_RS35290 (WP_080042254.1, 502 aa), BKM31_RS35595 (WP_080047173.1, 477 aa), BKM31_RS35900 (WP_080042355.1, 459 aa), BKM31_RS36020 (WP_080042375.1, 465 aa), BKM31_RS36285 (WP_080042415.1, 447 aa), BKM31_RS36700 (WP_080042493.1, 490 aa), BKM31_RS37855 (WP_155128498.1, 533 aa), BKM31_RS40540 (WP_268966901.1, 526 aa), BKM31_RS42495 (WP_080043493.1, 281 aa), BKM31_RS42505 (WP_222107697.1, 474 aa), BKM31_RS47695 (WP_222107665.1, 469 aa), BKM31_RS54325 (WP_080045574.1, 477 aa), BKM31_RS57505 (WP_080046116.1, 467 aa)
- PutA, Proline dehydrogenase (COG0506; EC 1.5.5.2): BKM31_RS19650 (WP_230466250.1, 333 aa), BKM31_RS27485 (WP_080040911.1, 305 aa), BKM31_RS43610 (WP_080047337.1, 293 aa)
